Organism: Nocardioides iriomotensis. Proteins placed by automatic annotation (unreviewed entries).

Member: glucose-1-phosphate adenylyltransferase (EC 2.7.7.27). Genes: glgC (ETU37_00215, A0A4Q5JC60)
  alpha-D-glucose 1-phosphate + ATP + H(+) = ADP-alpha-D-glucose + diphosphate [RHEA:12120]
Member: maltokinase (EC 2.7.1.175). Genes: ETU37_19895 (A0A4Q5IWR4)
  D-maltose + ATP = alpha-maltose 1-phosphate + ADP + H(+) [RHEA:31915]
Other members. Genes: glgB (ETU37_19890, A0A4Q5IU33)

Pathway: glycogen biosynthesis (glycan biosynthesis) in Nocardioides iriomotensis.
